Propanoate degradation in Adhaeretor mobilis

Class: Organic acid metabolism. Proteins placed by automatic annotation (unreviewed entries).

Member: methylisocitrate lyase (EC 4.1.3.30). Genes: prpB (HG15A2_05030, A0A517MQU2)
  (2S,3R)-3-hydroxybutane-1,2,3-tricarboxylate = pyruvate + succinate [RHEA:16809]
